MapMan bin: Protein homeostasis > ubiquitin-proteasome system > ubiquitin-fold protein conjugation > SUMO conjugation (sumoylation) > SUMO activating E1 heterodimer
Species: Ananas comosus
Database: MapMan bin assignment (PLAZA 5.0)
Identifier: 19.2.2.2.2
Parent bin: Protein homeostasis > ubiquitin-proteasome system > ubiquitin-fold protein conjugation > SUMO conjugation (sumoylation)
Child terms with annotated genes: Protein homeostasis > ubiquitin-proteasome system > ubiquitin-fold protein conjugation > SUMO conjugation (sumoylation) > SUMO activating E1 heterodimer > small component SAE1 (2); Protein homeostasis > ubiquitin-proteasome system > ubiquitin-fold protein conjugation > SUMO conjugation (sumoylation) > SUMO activating E1 heterodimer > large component SAE2 (1)

Protein homeostasis > ubiquitin-proteasome system > ubiquitin-fold protein conjugation > SUMO conjugation (sumoylation) > SUMO activating E1 heterodimer > small component SAE1 (2):
- LOC109708972 (SUMO-activating enzyme subunit 1B-1-like)
- Aco003671

Protein homeostasis > ubiquitin-proteasome system > ubiquitin-fold protein conjugation > SUMO conjugation (sumoylation) > SUMO activating E1 heterodimer > large component SAE2 (1):
- Aco026512
